Recycling of eIF2:GDP

Organism: Rattus norvegicus
Source: Reactome R-RNO-72731

Inferred computationally, by protein orthology, from the curated human pathway; names of forms and residue numbers follow that pathway's proteins.

References, PMID: 7063012

Part of: Cap-dependent Translation Initiation

Steps in order:

Reaction 1: Formation of eIF2:GDP:eIF2B intermediate
Inputs: eIF2:GDP + eIF2B subunits complex
Outputs: eIF2:GDP: eIF2B
Compartment: cytosol
Where:
  eIF2:GDP = complex of GDP, EIF2S1:EIF2S2:EIF2S3
  EIF2S1:EIF2S2:EIF2S3 = complex of Q6P685, EIF2S1, EIF2S3
  eIF2B subunits complex = complex of EIF2B3, EIF2B2, EIF2B1, EIF2B4, EIF2B5
  eIF2:GDP: eIF2B = complex of GDP, EIF2S1:EIF2S2:EIF2S3, eIF2B subunits complex
References, PMID: 3356695, 2491852
Followed by: step 2

Reaction 2: eIF2 activation
Inputs: eIF2:GDP: eIF2B + GTP
Outputs: GDP + eIF2:GTP + eIF2B subunits complex
Compartment: cytosol
Enzyme or catalyst: eIF2B subunits complex, translation initiation factor activity
Where:
  eIF2:GTP = complex of EIF2S1:EIF2S2:EIF2S3, GTP
References, PMID: 3356695, 2491852
Leads on, in another pathway, to: Met-tRNAi binds to eIF2:GTP to form the ternary complex (in Formation of the ternary complex, and subsequently, the 43S complex)

Members (8): Eif2b1, Eif2b2, Eif2b3, Eif2b4, Eif2b5, Eif2s1, Eif2s3, Q6P685